MapMan bin: Amino acid metabolism > biosynthesis > glutamate family > glutamate-derived amino acids > arginine > argininosuccinate lyase
Species: Coffea canephora
Database: MapMan bin assignment (PLAZA 5.0)
Identifier: 4.1.1.1.2.4
Parent bin: Amino acid metabolism > biosynthesis > glutamate family > glutamate-derived amino acids > arginine

Genes assigned to this bin (1):
- Cc10_g15890
